DTDP-L-rhamnose biosynthesis in Caldicellulosiruptor kronotskyensis 2002

Class: Carbohydrate biosynthesis. Proteins placed by automatic annotation (unreviewed entries).

Member: dTDP-4-dehydrorhamnose 3,5-epimerase (EC 5.1.3.13). Genes: Calkro_1062 (E4SCJ9)
  dTDP-4-dehydro-6-deoxy-alpha-D-glucose = dTDP-4-dehydro-beta-L-rhamnose [RHEA:16969]
